Organism: Arenimonas fontis. Proteins placed by automatic annotation (unreviewed entries).

Other members. Genes: efp (F0415_02320, A0A5B2ZC57)

Pathway: polypeptide chain elongation (protein biosynthesis) in Arenimonas fontis.
